Organism: Zygosaccharomyces rouxii. Proteins placed by automatic annotation (unreviewed entries).

Other members. Genes: ZYRO0C16258g (C5DUF2)

Pathway: protein neddylation (protein modification) in Zygosaccharomyces rouxii.
